Organism: Chromohalobacter israelensis DSM 3043. Proteins placed by automatic annotation (unreviewed entries).

Member: 3-oxoacyl-[acyl-carrier-protein] reductase (EC 1.1.1.100). Genes: Csal_1601 (Q1QX54)
  a (3R)-hydroxyacyl-[ACP] + NADP(+) = a 3-oxoacyl-[ACP] + NADPH + H(+) [RHEA:17397]
Member: beta-ketoacyl-[acyl-carrier-protein] synthase I (EC 2.3.1.41). Genes: Csal_0456 (Q1R0E0)
  a fatty acyl-[ACP] + malonyl-[ACP] + H(+) = a 3-oxoacyl-[ACP] + holo-[ACP] + CO2 [RHEA:22836]
  (3Z)-decenoyl-[ACP] + malonyl-[ACP] + H(+) = 3-oxo-(5Z)-dodecenoyl-[ACP] + holo-[ACP] + CO2 [RHEA:54940]
Member: beta-ketoacyl-[acyl-carrier-protein] synthase I (EC 2.3.1.41); beta-ketoacyl-[acyl-carrier-protein] synthase II (EC 2.3.1.179). Genes: Csal_2911 (Q1QTF2), Csal_1603 (Q1QX52)
  a fatty acyl-[ACP] + malonyl-[ACP] + H(+) = a 3-oxoacyl-[ACP] + holo-[ACP] + CO2 [RHEA:22836]
  (9Z)-hexadecenoyl-[ACP] + malonyl-[ACP] + H(+) = 3-oxo-(11Z)-octadecenoyl-[ACP] + holo-[ACP] + CO2 [RHEA:55040]
Other members. Genes: Csal_2758 (Q1QTV3), Csal_2284 (Q1QV74)

Pathway: fatty acid biosynthesis (lipid metabolism) in Chromohalobacter israelensis DSM 3043.
